Pyridoxal 5'-phosphate salvage in Rhodothermus profundi

Class: Cofactor metabolism. Proteins placed by automatic annotation (unreviewed entries).

Other members. Genes: SAMN04488087_1554 (A0A1M6TW49)
